Organism: Sphingomonas changnyeongensis. Proteins placed by automatic annotation (unreviewed entries).

Sub-pathway: L-tryptophan from chorismate
Step 2 of 5: anthranilate phosphoribosyltransferase (EC 2.4.2.18). Genes: trpD (GVO57_11335, A0A7Z2NX03)
  N-(5-phospho-beta-D-ribosyl)anthranilate + diphosphate = 5-phospho-alpha-D-ribose 1-diphosphate + anthranilate [RHEA:11768]
Step 4 of 5: indole-3-glycerol-phosphate synthase (EC 4.1.1.48). Genes: trpC (GVO57_11340, A0A7Z2NWU3)
  1-(2-carboxyphenylamino)-1-deoxy-D-ribulose 5-phosphate + H(+) = (1S,2R)-1-C-(indol-3-yl)glycerol 3-phosphate + CO2 + H2O [RHEA:23476]
Step 5 of 5: tryptophan synthase (EC 4.2.1.20). Genes: trpA (GVO57_12585, A0A7Z2NXV4), trpB (GVO57_12580, A0A7Z2S8J4)
  (1S,2R)-1-C-(indol-3-yl)glycerol 3-phosphate + L-serine = D-glyceraldehyde 3-phosphate + L-tryptophan + H2O [RHEA:10532]

Pathway: L-tryptophan biosynthesis (amino-acid biosynthesis) in Sphingomonas changnyeongensis.
